Non-phosphorylated Entner-Doudoroff pathway in Candidatus Fonsibacter ubiquis LSUCC0530

Genome GCF_002688585.1 (Alphaproteobacteria); 1 of 11 orthologous groups present.

- Gad, Gluconate dehydratase (COG4948; EC 4.2.1.39): CR143_RS03835 (WP_099340516.1, 333 aa)
Not found in this genome: Gdh (COG1063), Gld (COG2303), Gnl (COG3386), GntK (COG3265), GntF (COG1070), CutA (COG1529), CutB (COG1319), CutC (COG2080), GckA (COG2379), GarK (COG1929)
